L-homocysteine biosynthesis in Acanthaster planci

Class: Amino-acid biosynthesis. Proteins placed by automatic annotation (unreviewed entries).

Sub-pathway: L-homocysteine from S-adenosyl-L-homocysteine
Step 1 of 1: adenosylhomocysteinase (EC 3.13.2.1). Genes: LOC110980116 (A0A8B7YID3), LOC110983328 (A0A8B7YXY6)
  S-adenosyl-L-homocysteine + H2O = L-homocysteine + adenosine [RHEA:21708]
